MapMan bin: Protein homeostasis > autophagy > phagophore expansion > membrane shuttling > ATG9-2-18 membrane-recruiting complex > component ATG18
Species: Hordeum vulgare
Database: MapMan bin assignment (PLAZA 5.0)
Identifier: 19.3.3.5.1.3
Parent bin: Protein homeostasis > autophagy > phagophore expansion > membrane shuttling > ATG9-2-18 membrane-recruiting complex

Genes assigned to this bin (9):
Horvu_MOREX_1H01G162900 Horvu_MOREX_1H01G387100 Horvu_MOREX_2H01G130200 Horvu_MOREX_2H01G130300 Horvu_MOREX_3H01G105800 Horvu_MOREX_3H01G469800 Horvu_MOREX_3H01G610600 Horvu_MOREX_4H01G282400 Horvu_MOREX_6H01G531800
